Organism: Trochodendron aralioides
Source: MapMan bin assignment (PLAZA 5.0)

Genes assigned to this bin (2):
- TAR626G0023
- TAR383G1034

MapMan bin: Protein biosynthesis > organelle machinery > plastidial ribosome > small ribosomal subunit proteome > component psRPS17
Identifier: 17.7.2.2.17
Parent bin: Protein biosynthesis > organelle machinery > plastidial ribosome > small ribosomal subunit proteome
